DUMP biosynthesis in Silicimonas algicola

Class: Pyrimidine metabolism. Proteins placed by automatic annotation (unreviewed entries).

Sub-pathway: dUMP from dCTP (dUTP route)
Step 2 of 2: dUTP diphosphatase (EC 3.6.1.23). Genes: dut (C8D95_101342, A0A316GC85)
  dUTP + H2O = dUMP + diphosphate + H(+) [RHEA:10248]
